One subsystem of EMBL GEMs Caballeronia glebae, a genome-scale metabolic model of Caballeronia glebae: 4 reactions and 2 genes.
The model file names no subsystems; reactions are grouped by the subsystem or pathway that their identifiers have in BiGG, VMH, KEGG or MetaCyc, so a group may be only a fragment of its pathway.

1. Allantoin transport in via proton symport
   Allantoin [extracellular space] + H+ [extracellular space] ⇌ Allantoin [cytosol] + H+ [cytosol]
   Genes: WP_086972946.1

2. Deoxyadenosine kinase, EC 2.7.1.76
   ATP + Deoxyadenosine → ADP + DAMP + H+  (cytosol)

3. Deoxyguanosine kinase, EC 2.7.1.113, 2.7.1.145, 2.7.1.74
   ATP + Deoxyguanosine → ADP + DGMP + H+  (cytosol)
   Genes: WP_086965472.1

4. Gnnuc, EC 3.2.2.8
   Guanosine + H2O → Guanine + D-Ribose  (cytosol)

Genes: WP_086972946.1, WP_086965472.1

Subsystem: Purine metabolism